Pathway: Protein processing in endoplasmic reticulum - Imperialibacter sp. tig00000051
KEGG pathway imp04141
Organism: Imperialibacter sp. tig00000051 (Prokaryotes > Bacteria > Bacteroidota > Imperialibacter)
Projected from a reference pathway through KEGG orthologs, so not all of it need apply to this organism.
Only part of this genome's gene assignments is listed here.
Class: Genetic Information Processing > Folding, sorting and degradation

The endoplasmic reticulum (ER) is a subcellular organelle where proteins are folded with the help of lumenal chaperones. Newly synthesized peptides enter the ER via the sec61 pore and are glycosylated. Correctly folded proteins are packaged into transport vesicles that shuttle them to the Golgi complex. Misfolded proteins are retained within the ER lumen in complex with molecular chaperones. Proteins that are terminally misfolded bind to BiP and are directed toward degradation through the proteasome in a process called ER-associated degradation (ERAD). Accumulation of misfolded proteins in the ER causes ER stress and activates a signaling pathway called the unfolded protein response (UPR). In certain severe situations, however, the protective mechanisms activated by the UPR are not sufficient to restore normal ER function and cells die by apoptosis.

[Genes]
  ACMVP2_18835: Hsp20/alpha crystallin family protein [K13993]
